Glycerophospholipid metabolism in Neolewinella xylanilytica

Class: Membrane lipid metabolism. Proteins placed by automatic annotation (unreviewed entries).

Member: glycerol-3-phosphate dehydrogenase [NAD(P)(+)] (EC 1.1.1.94); glycerol-3-phosphate dehydrogenase (NAD(+)) (EC 1.1.1.8). Genes: gpsA (CLV84_2986, A0A2S6I4P7)
  sn-glycerol 3-phosphate + NAD(+) = dihydroxyacetone phosphate + NADH + H(+) [RHEA:11092]
  sn-glycerol 3-phosphate + NADP(+) = dihydroxyacetone phosphate + NADPH + H(+) [RHEA:11096]
